# Valine, leucine and isoleucine degradation - Corynebacterium callunae
KEGG pathway ccn00280
Organism: Corynebacterium callunae (Prokaryotes > Bacteria > Actinomycetota > Corynebacterium)
Derived from the reference map by orthology, which does not show that the pathway is active here.
Class: Metabolism > Amino acid metabolism

[Reactions]
* L-Leucine <=> 4-Methyl-2-oxopentanoate. L-Leucine + 2-Oxoglutarate <=> 4-Methyl-2-oxopentanoate + L-Glutamate (R01090, EC 2.6.1.42). Catalysed by branched-chain amino acid aminotransferase: H924_09285.
* Enzyme N6-(dihydrolipoyl)lysine => Enzyme N6-(lipoyl)lysine. Enzyme N6-(dihydrolipoyl)lysine + NAD+ <=> Enzyme N6-(lipoyl)lysine + NADH + H+ (R07618, EC 1.8.1.4). Catalysed by dihydrolipoyl dehydrogenase: H924_01610.
* Propanoyl-CoA => (S)-Methylmalonyl-CoA. ATP + Propanoyl-CoA + HCO3- <=> ADP + Orthophosphate + (S)-Methylmalonyl-CoA (R01859, EC 6.4.1.3). Catalysed by acetyl-CoA/propionyl-CoA/long-chain acyl-CoA carboxylase, biotin carboxylase, biotin carboxyl carrier protein: H924_03215; propionyl-CoA/long-chain acyl-CoA carboxylase carboxyl transferase subunit: H924_03245, H924_03250; acyl-CoA carboxylase epsilon subunit: H924_03240.
* Acetyl-CoA <=> Acetoacetyl-CoA. 2 Acetyl-CoA <=> CoA + Acetoacetyl-CoA (R00238, EC 2.3.1.9). Catalysed by acetyl-CoA C-acetyltransferase: H924_10065.
* Acetoacetate <=> Acetoacetyl-CoA. Succinyl-CoA + Acetoacetate <=> Succinate + Acetoacetyl-CoA (R00410, EC 2.8.3.5). Catalysed by 3-oxoacid CoA-transferase subunit A: H924_10055; 3-oxoacid CoA-transferase subunit B: H924_10050.
* L-Valine <=> 3-Methyl-2-oxobutanoic acid. L-Valine + 2-Oxoglutarate <=> 3-Methyl-2-oxobutanoic acid + L-Glutamate (R01214, EC 2.6.1.42). Catalysed by branched-chain amino acid aminotransferase: H924_09285.
* 2-Methyl-3-oxopropanoate => Propanoyl-CoA. 2-Methyl-3-oxopropanoate + CoA + NAD+ <=> Propanoyl-CoA + CO2 + NADH + H+ (R00922, EC 1.2.1.27). Catalysed by malonate-semialdehyde dehydrogenase (acetylating) / methylmalonate-semialdehyde dehydrogenase: H924_00180.
* L-Isoleucine <=> (S)-3-Methyl-2-oxopentanoic acid. L-Isoleucine + 2-Oxoglutarate <=> (S)-3-Methyl-2-oxopentanoic acid + L-Glutamate (R02199, EC 2.6.1.42). Catalysed by branched-chain amino acid aminotransferase: H924_09285.
* L-3-Aminoisobutanoate <=> (S)-Methylmalonate semialdehyde. L-3-Aminoisobutanoate + 2-Oxoglutarate <=> (S)-Methylmalonate semialdehyde + L-Glutamate (R04188, EC 2.6.1.22). Catalysed by 4-aminobutyrate aminotransferase / (S)-3-amino-2-methylpropionate transaminase / 5-aminovalerate transaminase: H924_02330.
